Exchange and demand reactions in Borrelia hermsii HS1
Subsystem of EMBL GEMs Borrelia hermsii HS1, a genome-scale metabolic model of Borrelia hermsii HS1. It holds 101 reactions.

Boundary reactions, extracellular space, both ways: H2O; H+; 2-Phosphoglycolate; L-Leucine; 3-Oxoadipate; 4-Aminobenzoate; L-Alanine; 4-Hydroxy-L-threonine; Chloride; L-alanine-D-glutamate-meso-2,6-diaminoheptanedioate-D-alanine; Acetaldehyde; N-Acetyl-D-glucosamine; Choline; N-Acetyl-D-mannosamine; Phosphate; Riboflavin; Ammonium; Adenine; Aminoimidazole-riboside; D-Alanine; L-Glutamine; L-Serine; L-Threonine; L-Arginine; AMP; Cys-Gly; Maltose; N-Acetyl-D-glucosamine(anhydrous)N-Acetylmuramic acid; D Arabinose; L-Lysine; Ornithine; L-Aspartate; L-Phenylalanine; Potassium; L-Proline; Butyrate (n-C4:0); Benzoate; Calcium; Chorismate; N,N'-diacetylchitobiose; Magnesium; Mn2+; Co2+; Zinc; Succinate; CO2; Cu2+; O2; L-Glutamate; Cytidine; Deoxyadenosine; Deoxycytidine; D-Lactate; Hexadecanoate (n-C16:0); Octadecanoate (n-C18:0); Tetradecanoate (n-C14:0); Ethanolamine; Fe2+; Folate; D-Fructose; Fumarate; Sn-Glycero-3-phosphocholine; Sn-Glycero-3-phosphoethanolamine; Glycerophosphoglycerol; Sn-Glycero-3-phospho-1-inositol; Glycerophosphoserine; Reduced glutathione; Glycerol 3-phosphate; D-Glyceraldehyde; Glycine betaine; Glycolate; Glycerol; Oxidized glutathione; Hydrogen peroxide; Guanine; Hydrogen sulfide; L-Histidine; Hypoxanthine; Hexanoate (n-C6:0); L-Isoleucine; Myo-Inositol; D-Mannose 1-phosphate; D-Mannose 6-phosphate; D-Mannose; L-Methionine; Undecaprenyl-diphospho-N-acetylmuramoyl-(N-acetylglucosamine)-L-ala-D-glu-meso-2,6-diaminopimeloyl-D-ala-D-ala; Nicotinate; NMN; (R)-Pantothenate; L-Prolinylglycine; Sulfate; L-Tryptophan; L-Tyrosine; L-Valine; Ribitol; Urea; Thiamin; Thymidine; Trehalose; Xanthine.

Boundary reactions, cytosol, leaves the system: 4-hydroxy-5-methyl-3(2H)-furanone.